TLE6: predicted functional interactions
Reactome functional interaction network. Organism: Homo sapiens.

TLE6 has a predicted functional interaction (classifier score) with KHDC3L (0.91), MLLT6 (0.90), NLRP5 (0.91), OOEP (0.91).